Folate transport and metabolism - Pseudochrobactrum algeriensis
KEGG pathway pscq04981
Organism: Pseudochrobactrum algeriensis (Prokaryotes > Bacteria > Alphaproteobacteria > Pseudochrobactrum)
Derived from the reference map by orthology, which does not show that the pathway is active here.
Only part of this genome's gene assignments is listed here.
Class: Organismal Systems > Digestive system

## Genes
metH (KHQ08_02830): 5-methyltetrahydrofolate--homocysteine methyltransferase [K00548; EC 2.1.1.13]
